beta-Alanine metabolism - Alicycliphilus denitrificans BC
KEGG pathway adn00410
Organism: Alicycliphilus denitrificans BC (Prokaryotes > Bacteria > Betaproteobacteria > Alicycliphilus)
Derived from the reference map by orthology, which does not show that the pathway is active here.
Class: Metabolism > Metabolism of other amino acids

Reactions
* Propanoyl-CoA <=> Propenoyl-CoA. Electron-transferring flavoprotein + Propanoyl-CoA <=> Reduced electron-transferring flavoprotein + Propenoyl-CoA (R04432, EC 1.3.8.1). Catalysed by butyryl-CoA dehydrogenase: Alide_3828.
* Propenoyl-CoA <=> 3-Hydroxypropionyl-CoA. 3-Hydroxypropionyl-CoA <=> Propenoyl-CoA + H2O (R03045, EC 4.2.1.17). Catalysed by enoyl-CoA hydratase: Alide_3652.
* 3-Oxopropanoate => Acetyl-CoA. 3-Oxopropanoate + CoA + NAD+ <=> Acetyl-CoA + CO2 + NADH + H+ (R00705, EC 1.2.1.18, 1.2.1.27). Catalysed by malonate-semialdehyde dehydrogenase (acetylating) / methylmalonate-semialdehyde dehydrogenase: Alide_0850, Alide_2555, Alide_4364.
* 3-Oxopropanoate => Acetyl-CoA. 3-Oxopropanoate + CoA + NADP+ <=> Acetyl-CoA + CO2 + NADPH + H+ (R00706, EC 1.2.1.18). Catalysed by malonate-semialdehyde dehydrogenase (acetylating) / methylmalonate-semialdehyde dehydrogenase: Alide_0850, Alide_2555, Alide_4364.
* 3-Oxopropanoate <=> beta-Alanine. L-Alanine + 3-Oxopropanoate <=> Pyruvate + beta-Alanine (R00907, EC 2.6.1.18). Catalysed by beta-alanine--pyruvate transaminase: Alide_4363.
* beta-Alanine => Pantothenate. ATP + (R)-Pantoate + beta-Alanine <=> AMP + Diphosphate + Pantothenate (R02473, EC 6.3.2.1). Catalysed by pantoate--beta-alanine ligase: Alide_3427.
* Malonyl-CoA => Acetyl-CoA. Malonyl-CoA <=> Acetyl-CoA + CO2 (R00233, EC 4.1.1.9). Catalysed by malonyl-CoA decarboxylase: Alide_3335.
* 3-Ureidopropionate <=> beta-Alanine. 3-Ureidopropionate + H2O <=> beta-Alanine + CO2 + Ammonia (R00905, EC 3.5.1.6). Catalysed by beta-ureidopropionase / N-carbamoyl-L-amino-acid hydrolase: Alide_3107, Alide_4372.
* 3-Aminopropanal => beta-Alanine. 3-Aminopropanal + NAD+ + H2O <=> beta-Alanine + NADH + H+ (R00904, EC 1.2.1.3). Catalysed by aldehyde dehydrogenase (NAD+): Alide_1746, Alide_2913, Alide_2947.
* 4-Aminobutyraldehyde => 4-Aminobutanoate. 4-Aminobutyraldehyde + NAD+ + H2O <=> 4-Aminobutanoate + NADH + H+ (R02549, EC 1.2.1.3). Catalysed by aldehyde dehydrogenase (NAD+): Alide_1746, Alide_2913, Alide_2947.
